EMBL GEMs Acidihalobacter prosperus V6: Aromatic Compounds Degradation, B Ketoadipate pathway
Organism: Acidihalobacter prosperus V6
4 reactions and 1 gene.
The model file names no subsystems; reactions are grouped by the subsystem or pathway that their identifiers have in BiGG, VMH, KEGG or MetaCyc, so a group may be only a fragment of its pathway.

1. Dehydroshikimate dehydratase (DHSKDH), EC 4.2.1.118
   3-Dehydroshikimate → H2O + 3,4-Dihydroxybenzoate  (cytosol)

2. Protocatechuate 3 4 dioxygenase (PCADYOX), EC 1.13.11.3
   O2 + 3,4-Dihydroxybenzoate → 2 H+ + Cis,cis-Butadiene-1,2,4-tricarboxylate  (cytosol)

3. MUCCY kt (MUCCY_kt), EC 5.5.1.2
   H+ + Cis,cis-Butadiene-1,2,4-tricarboxylate → 4-Carboxymuconolactone  (cytosol)

4. 3-oxoadipate enol-lactone hydrolase (OXOAEL), EC 3.1.1.24
   H2O + 5-Oxo-4,5-dihydrofuran-2-acetate → H+ + 3-Oxoadipate  (cytosol)
   Genes: WP_070072368.1